Organism: Roseivivax sediminis. Proteins placed by automatic annotation (unreviewed entries).

Sub-pathway: CoA from (R)-pantothenate
Step 1 of 5: pantothenate kinase (EC 2.7.1.33). Genes: coaX (SAMN04515678_103195, A0A1I1VHH7)
  (R)-pantothenate + ATP = (R)-4'-phosphopantothenate + ADP + H(+) [RHEA:16373]
Step 3 of 5: phosphopantothenoylcysteine decarboxylase (EC 4.1.1.36); phosphopantothenate--cysteine ligase (CTP) (EC 6.3.2.5). Genes: coaBC (SAMN04515678_10479, A0A1I1W6P5)
  N-[(R)-4-phosphopantothenoyl]-L-cysteine + H(+) = (R)-4'-phosphopantetheine + CO2 [RHEA:16793]
  (R)-4'-phosphopantothenate + L-cysteine + CTP = N-[(R)-4-phosphopantothenoyl]-L-cysteine + CMP + diphosphate + H(+) [RHEA:19397]
Step 4 of 5: pantetheine-phosphate adenylyltransferase (EC 2.7.7.3). Genes: coaD (SAMN04515678_103110, A0A1I1VBI7)
  (R)-4'-phosphopantetheine + ATP + H(+) = 3'-dephospho-CoA + diphosphate [RHEA:19801]
Step 5 of 5: dephospho-CoA kinase (EC 2.7.1.24). Genes: coaE (SAMN04515678_10238, A0A1I1TXV0)
  3'-dephospho-CoA + ATP = ADP + CoA + H(+) [RHEA:18245]

Pathway: coenzyme A biosynthesis (cofactor biosynthesis) in Roseivivax sediminis.
